Organism: Alistipes timonensis JC136. Proteins placed by automatic annotation (unreviewed entries).

Sub-pathway: 3-deoxy-D-manno-octulosonate from D-ribulose 5-phosphate
Step 2 of 3: 3-deoxy-8-phosphooctulonate synthase (EC 2.5.1.55). Genes: SAMN05444145_102250 (A0A1H3ZM64)
  D-arabinose 5-phosphate + phosphoenolpyruvate + H2O = 3-deoxy-alpha-D-manno-2-octulosonate-8-phosphate + phosphate [RHEA:14053]

Pathway: 3-deoxy-D-manno-octulosonate biosynthesis (carbohydrate biosynthesis) in Alistipes timonensis JC136.
